Menaquinone biosynthesis in Rhodocytophaga rosea

Class: Quinol/quinone metabolism. Proteins placed by automatic annotation (unreviewed entries).

Sub-pathway: menaquinol from 1,4-dihydroxy-2-naphthoate
Step 1 of 2: 1,4-dihydroxy-2-naphthoate polyprenyltransferase (EC 2.5.1.74). Genes: menA (GXP67_22465, A0A6C0GMP3)
  an all-trans-polyprenyl diphosphate + 1,4-dihydroxy-2-naphthoate + H(+) = a 2-demethylmenaquinol + CO2 + diphosphate [RHEA:26478]
Step 2 of 2: demethylmenaquinone methyltransferase (EC 2.1.1.163). Genes: ubiE (GXP67_17900, A0A6C0GJX7)
  a 2-demethylmenaquinol + S-adenosyl-L-methionine = a menaquinol + S-adenosyl-L-homocysteine + H(+) [RHEA:42640]

Not placed at a step:
Member: 2-succinyl-5-enolpyruvyl-6-hydroxy-3-cyclohexene-1-carboxylic-acid synthase (EC 2.2.1.9). Genes: menD (GXP67_09625, A0A6C0GFY2)
  isochorismate + 2-oxoglutarate + H(+) = 5-enolpyruvoyl-6-hydroxy-2-succinyl-cyclohex-3-ene-1-carboxylate + CO2 [RHEA:25593]
Member: 1,4-dihydroxy-2-naphthoyl-CoA synthase (EC 4.1.3.36). Genes: menB (GXP67_09620, A0A6C0GG15)
  2-succinylbenzoyl-CoA + H(+) = 1,4-dihydroxy-2-naphthoyl-CoA + H2O [RHEA:26562]
